MapMan bin: RNA biosynthesis > RNA polymerase II-dependent transcription > transcription initiation > TFIIh basal transcription factor complex > CAK kinase module > scaffolding component TFB3
Species: Zostera marina
Database: MapMan bin assignment (PLAZA 5.0)
Identifier: 15.3.3.5.2.3
Parent bin: RNA biosynthesis > RNA polymerase II-dependent transcription > transcription initiation > TFIIh basal transcription factor complex > CAK kinase module

Genes assigned to this bin (1):
- Zosma01g27640
